Amino acid metabolism > biosynthesis > serine family > non-photorespiratory serine > phosphoserine phosphatase
Lonicera japonica, MapMan bin assignment (PLAZA 5.0)

Identifier: 4.1.4.1.3
Parent bin: Amino acid metabolism > biosynthesis > serine family > non-photorespiratory serine

Genes assigned to this bin (1):
- Lj7A653T48
